AMP biosynthesis via de novo pathway in Babesia ovata

Class: Purine metabolism. Proteins placed by automatic annotation (unreviewed entries).

Sub-pathway: AMP from IMP
Step 1 of 2: adenylosuccinate synthase (EC 6.3.4.4). Genes: BOVATA_021060 (A0A2H6KC88)
  IMP + L-aspartate + GTP = N(6)-(1,2-dicarboxyethyl)-AMP + GDP + phosphate + 2 H(+) [RHEA:15753]
